Peptidoglycan biosynthesis in Candidatus Nitrospira inopinata

Class: Cell wall biogenesis. Proteins placed by automatic annotation (unreviewed entries).

Member: D-alanine--D-alanine ligase (EC 6.3.2.4). Genes: ddlB (NITINOP_0293, A0A0S4KMX0)
  2 D-alanine + ATP = D-alanyl-D-alanine + ADP + phosphate + H(+) [RHEA:11224]
Member: UDP-N-acetylmuramate dehydrogenase (EC 1.3.1.98). Genes: murB (NITINOP_0294, A0A0S4KSB0)
  UDP-N-acetyl-alpha-D-muramate + NADP(+) = UDP-N-acetyl-3-O-(1-carboxyvinyl)-alpha-D-glucosamine + NADPH + H(+) [RHEA:12248]
Member: UDP-N-acetylmuramoyl-L-alanine--D-glutamate ligase (EC 6.3.2.9). Genes: murD (NITINOP_0298, A0A0S4KQ41)
  UDP-N-acetyl-alpha-D-muramoyl-L-alanine + D-glutamate + ATP = UDP-N-acetyl-alpha-D-muramoyl-L-alanyl-D-glutamate + ADP + phosphate + H(+) [RHEA:16429]
Member: UDP-N-acetylglucosamine 1-carboxyvinyltransferase (EC 2.5.1.7). Genes: murA (NITINOP_0123, A0A0S4KS14)
  phosphoenolpyruvate + UDP-N-acetyl-alpha-D-glucosamine = UDP-N-acetyl-3-O-(1-carboxyvinyl)-alpha-D-glucosamine + phosphate [RHEA:18681]
Member: UDP-N-acetylmuramate--L-alanine ligase (EC 6.3.2.8). Genes: murC (NITINOP_0295, A0A0S4KLN2)
  UDP-N-acetyl-alpha-D-muramate + L-alanine + ATP = UDP-N-acetyl-alpha-D-muramoyl-L-alanine + ADP + phosphate + H(+) [RHEA:23372]
Member: UDP-N-acetylmuramoyl-L-alanyl-D-glutamate--2,6-diaminopimelate ligase (EC 6.3.2.13). Genes: murE (NITINOP_0301, A0A0S4KPK4)
  UDP-N-acetyl-alpha-D-muramoyl-L-alanyl-D-glutamate + meso-2,6-diaminopimelate + ATP = UDP-N-acetyl-alpha-D-muramoyl-L-alanyl-gamma-D-glutamyl-meso-2,6-diaminopimelate + ADP + phosphate + H(+) [RHEA:23676]
Member: peptidoglycan glycosyltransferase (EC 2.4.99.28). Genes: mrdB (NITINOP_0085, A0A0S4KMD3), mtgA (NITINOP_1465, A0A0S4KTC7)
  [GlcNAc-(1->4)-Mur2Ac(oyl-L-Ala-gamma-D-Glu-L-Lys-D-Ala-D-Ala)](n)-di-trans,octa-cis-undecaprenyl diphosphate + beta-D-GlcNAc-(1->4)-Mur2Ac(oyl-L-Ala-gamma-D-Glu-L-Lys-D-Ala-D-Ala)-di-trans,octa-cis-undecaprenyl diphosphate = [GlcNAc-(1->4)-Mur2Ac(oyl-L-Ala-gamma-D-Glu-L-Lys-D-Ala-D-Ala)](n+1)-di-trans,octa-cis-undecaprenyl diphosphate + di-trans,octa-cis-undecaprenyl diphosphate + H(+) [RHEA:23708]
Member: UDP-N-acetylmuramoyl-tripeptide--D-alanyl-D-alanine ligase (EC 6.3.2.10). Genes: murF (NITINOP_0300, A0A0S4KLG5)
  D-alanyl-D-alanine + UDP-N-acetyl-alpha-D-muramoyl-L-alanyl-gamma-D-glutamyl-meso-2,6-diaminopimelate + ATP = UDP-N-acetyl-alpha-D-muramoyl-L-alanyl-gamma-D-glutamyl-meso-2,6-diaminopimeloyl-D-alanyl-D-alanine + ADP + phosphate + H(+) [RHEA:28374]
Member: phospho-N-acetylmuramoyl-pentapeptide-transferase (EC 2.7.8.13). Genes: mraY (NITINOP_0299, A0A0S4KSI9)
  UDP-N-acetyl-alpha-D-muramoyl-L-alanyl-gamma-D-glutamyl-meso-2,6-diaminopimeloyl-D-alanyl-D-alanine + di-trans,octa-cis-undecaprenyl phosphate = di-trans,octa-cis-undecaprenyl diphospho-N-acetyl-alpha-D-muramoyl-L-alanyl-D-glutamyl-meso-2,6-diaminopimeloyl-D-alanyl-D-alanine + UMP [RHEA:28386]
Member: undecaprenyldiphospho-muramoylpentapeptide beta-N-acetylglucosaminyltransferase (EC 2.4.1.227). Genes: murG (NITINOP_0296, A0A0S4KQ11)
  di-trans,octa-cis-undecaprenyl diphospho-N-acetyl-alpha-D-muramoyl-L-alanyl-D-glutamyl-meso-2,6-diaminopimeloyl-D-alanyl-D-alanine + UDP-N-acetyl-alpha-D-glucosamine = di-trans,octa-cis-undecaprenyl diphospho-[N-acetyl-alpha-D-glucosaminyl-(1->4)]-N-acetyl-alpha-D-muramoyl-L-alanyl-D-glutamyl-meso-2,6-diaminopimeloyl-D-alanyl-D-alanine + UDP + H(+) [RHEA:31227]
Other members. Genes: NITINOP_0909 (A0A0S4KN71), NITINOP_0565 (A0A0S4KNH4), mviN (NITINOP_1460, A0A0S4KPR1), NITINOP_0910 (A0A0S4KRB2)
